A KEGG organism pathway
Organism: Massilia sp. WG5 (Prokaryotes > Bacteria > Betaproteobacteria > Massilia)
Projected from a reference pathway through KEGG orthologs, so not all of it need apply to this organism.

## Reaction sequence 1
1) Acetyl-CoA <=> Acetyl phosphate. Acetyl-CoA + Orthophosphate <=> CoA + Acetyl phosphate (R00230, EC 2.3.1.8). Catalysed by phosphate acetyltransferase: AM586_09850.
2) Acetyl phosphate <=> Acetate. ATP + Acetate <=> ADP + Acetyl phosphate (R00315, EC 2.7.2.1). Catalysed by acetate kinase: AM586_09855.

## Reaction sequence 2 (genes listed for only part of it)
1) Acetyl-CoA => Pyruvate. Reaction R01196 or R10866. No gene is listed for this step.
2) Pyruvate => Phosphoenolpyruvate. ATP + Pyruvate + H2O <=> AMP + Phosphoenolpyruvate + Orthophosphate (R00199, EC 2.7.9.2). Catalysed by pyruvate, water dikinase: AM586_13915, AM586_16990.
3) Phosphoenolpyruvate => Oxaloacetate. Orthophosphate + Oxaloacetate <=> H2O + Phosphoenolpyruvate + CO2 (R00345, EC 4.1.1.31). Catalysed by phosphoenolpyruvate carboxylase: AM586_10050.
4) Oxaloacetate => (S)-Malate. (S)-Malate + NAD+ <=> Oxaloacetate + NADH + H+ (R00342, EC 1.1.1.37). Catalysed by malate dehydrogenase: AM586_20810.
5) (S)-Malate <=> Fumarate. (S)-Malate <=> Fumarate + H2O (R01082, EC 4.2.1.2). Catalysed by fumarate hydratase, class I: AM586_07030; fumarate hydratase, class II: AM586_07895.
6) Fumarate <=> Succinate. Quinone + Succinate <=> Hydroquinone + Fumarate (R02164, EC 1.3.5.1). Catalysed by succinate dehydrogenase flavoprotein subunit: AM586_20790; succinate dehydrogenase iron-sulfur subunit: sdhB (AM586_20785); succinate dehydrogenase cytochrome b subunit: AM586_20800; succinate dehydrogenase membrane anchor subunit: AM586_20795.
7) Succinate => Succinyl-CoA. ATP + Succinate + CoA <=> ADP + Orthophosphate + Succinyl-CoA (R00405, EC 6.2.1.5). Catalysed by succinyl-CoA synthetase alpha subunit: AM586_25385; succinyl-CoA synthetase beta subunit: sucC (AM586_25390).
8) Succinyl-CoA => 2-Oxoglutarate. Reaction R01197. No gene is listed for this step.
9) 2-Oxoglutarate => Isocitrate. Isocitrate + NADP+ <=> 2-Oxoglutarate + CO2 + NADPH + H+ (R00267, EC 1.1.1.42). Catalysed by isocitrate dehydrogenase: AM586_00985, AM586_08855.
10) Isocitrate => cis-Aconitate. Isocitrate <=> cis-Aconitate + H2O (R01900, EC 4.2.1.3). Catalysed by aconitate hydratase: acnA (AM586_20825).
11) cis-Aconitate => Citrate. Citrate <=> cis-Aconitate + H2O (R01325, EC 4.2.1.3). Catalysed by aconitate hydratase: acnA.
12) Citrate => (3S)-Citryl-CoA. Reaction R01322. No gene is listed for this step.
13) (3S)-Citryl-CoA => Oxaloacetate + Acetyl-CoA. Reaction R00354. No gene is listed for this step.

## Further reactions
- Acetyl-CoA => Malonyl-CoA. ATP + Acetyl-CoA + HCO3- <=> ADP + Orthophosphate + Malonyl-CoA (R00742, EC 6.4.1.2). Catalysed by acetyl-CoA carboxylase, biotin carboxylase subunit: AM586_24415; acetyl-CoA carboxylase carboxyl transferase subunit alpha: AM586_11130; acetyl-CoA carboxylase carboxyl transferase subunit beta: AM586_21155; acetyl-CoA carboxylase biotin carboxyl carrier protein: AM586_24410.
- 3-Methylfumaryl-CoA => (3S)-Citramalyl-CoA. 3-Methylfumaryl-CoA + H2O <=> (3S)-Citramalyl-CoA (R09282, EC 4.2.1.153). Catalysed by 3-methylfumaryl-CoA hydratase: AM586_25995.
- Acetoacetyl-CoA => Acetyl-CoA. 2 Acetyl-CoA <=> CoA + Acetoacetyl-CoA (R00238, EC 2.3.1.9). Catalysed by acetyl-CoA C-acetyltransferase: AM586_01540, AM586_00610.
- 10-Formyltetrahydrofolate => 5,10-Methenyltetrahydrofolate. 5,10-Methenyltetrahydrofolate + H2O <=> 10-Formyltetrahydrofolate + H+ (R01655, EC 3.5.4.9). Catalysed by methylenetetrahydrofolate dehydrogenase (NADP+) / methenyltetrahydrofolate cyclohydrolase: AM586_23105.
- 5,10-Methenyltetrahydrofolate => 5,10-Methylenetetrahydrofolate. 5,10-Methylenetetrahydrofolate + NADP+ <=> 5,10-Methenyltetrahydrofolate + NADPH (R01220, EC 1.5.1.5). Catalysed by methylenetetrahydrofolate dehydrogenase (NADP+) / methenyltetrahydrofolate cyclohydrolase: AM586_23105.
- 5,10-Methylenetetrahydrofolate => 5-Methyltetrahydrofolate. 5-Methyltetrahydrofolate + NAD+ <=> 5,10-Methylenetetrahydrofolate + NADH + H+ (R07168, EC 1.5.1.54). Catalysed by methylenetetrahydrofolate reductase (NADH): AM586_02205.
- Acetate => Acetyl-CoA. ATP + Acetate + CoA <=> AMP + Diphosphate + Acetyl-CoA (R00235, EC 6.2.1.1). Catalysed by acetyl-CoA synthetase: AM586_07040, AM586_18300, AM586_20075.

The pathway described above: Carbon fixation pathways in prokaryotes - Massilia sp. WG5
KEGG pathway masw00720
Class: Metabolism > Energy metabolism

Carbon fixation is an important pathway for autotrophs living in various environments. Plants and cyanobacteria fix CO2 as organic compounds using solar energy mainly by the reductive pentose phosphate cycle (also called Calvin cycle, Calvin-Benson cycle, or Calvin-Benson-Bassham cycle). There are, at least, five additional carbon fixation pathways known to exist in autotrophic bacteria and archaea, which differ in reducing compounds, energy source, and oxygen sensitivity of enzymes. (i) The reductive citric acid cycle (Arnon-Buchanan cycle) is found in microaerophiles and anaerobes, such as green sulfur bacteria. In one complete turn of this cycle, four molecules of CO2 are fixed by the enzymes that are sensitive to oxygen, resulting in the production of one molecule of oxaloacetate, which is itself an intermediate of the cycle. (ii) The reductive acetyl-CoA pathway (Wood-Ljungdahl pathway) is found in strictly anaerobic bacteria and archaea (Proteobacteria, Planctomycetes, Spirochaetes, and Euryarchaeota), some of which are methane-forming. A bifunctional enzyme, carbon monoxide dehydrogenase/acetyl-CoA synthase, catalyzes the reactions from CO2 to CO and from CO2 to a methyl group, and then to generate acetyl-CoA. (iii) The 3-hydroxypropionate bicycle is found in some green non-sulphur bacteria of the family Chloroflexaceae. In one complete turn of this bicycle, three molecules of bicarbonate are converted into one molecule of pyruvate. In addition, this bicycle provides the secondary benefit of useful intermediates for biosynthesis: acetyl-CoA, glyoxylate, and succinyl-CoA. (iv) The hydroxypropionate-hydroxybutyrate cycle is found in aerobic Crenarchaeota, Acidianus, Metallosphaera, and Sulfolobales. Some of the intermediates and the carboxylation reactions are the same as in the 3-hydroxypropionate bicycle. One complete turn of this cycle generates two molecules of acetyl-CoA, one of which is reutilized in the the cycle and the other is removed for cell material biosynthesis. (v) The dicarboxylate-hydroxybutyrate cycle was named after its intermediates: succinate (a kind of dicarboxylate) and hydroxybutyrate. This cycle has been found only in Ignicoccus hospitals, a strictly anaerobic hyperthermophilic archaea. Recent genome study suggests that this cycle may exist in Desulfurococcales (to which Ignicoccus belongs) and Thermoproteales (a taxon close to the origin of archaea). The first half of the cycle, from acetyl-CoA to succinate-CoA, corresponds to the reductive citric acid cycle and the latter half of the cycle, from succinate-CoA to two molecules of acetyl-CoA, corresponds to the hydroxypropionate-hydroxybutyrate cycle.

## Modules complete in this genome
- Phosphate acetyltransferase-acetate kinase pathway, acetyl-CoA => acetate (M00579)
